Peptidoglycan biosynthesis in [Actinomadura] parvosata subsp. kistnae

Class: Cell wall biogenesis. Proteins placed by automatic annotation (unreviewed entries).

Member: D-alanine--D-alanine ligase (EC 6.3.2.4). Genes: ddl (BKM31_46060, A0A1V0ACD6), ddl (BKM31_53705, A0A1V0AG39), ddl (BKM31_55765, A0A1V0AH57)
  2 D-alanine + ATP = D-alanyl-D-alanine + ADP + phosphate + H(+) [RHEA:11224]
Member: UDP-N-acetylmuramate dehydrogenase (EC 1.3.1.98). Genes: murB (BKM31_42185, A0A1V0AAI2)
  UDP-N-acetyl-alpha-D-muramate + NADP(+) = UDP-N-acetyl-3-O-(1-carboxyvinyl)-alpha-D-glucosamine + NADPH + H(+) [RHEA:12248]
Member: glutamate racemase (EC 5.1.1.3). Genes: murI (BKM31_36110, A0A1V0A7H4)
  L-glutamate = D-glutamate [RHEA:12813]
Member: UDP-N-acetylmuramoyl-L-alanine--D-glutamate ligase (EC 6.3.2.9). Genes: murD (BKM31_28165, A0A1V0A3M8)
  UDP-N-acetyl-alpha-D-muramoyl-L-alanine + D-glutamate + ATP = UDP-N-acetyl-alpha-D-muramoyl-L-alanyl-D-glutamate + ADP + phosphate + H(+) [RHEA:16429]
Member: UDP-N-acetylglucosamine 1-carboxyvinyltransferase (EC 2.5.1.7). Genes: murA (BKM31_44030, A0A1V0ABC7), murA (BKM31_28015, A0A1V0AKK7)
  phosphoenolpyruvate + UDP-N-acetyl-alpha-D-glucosamine = UDP-N-acetyl-3-O-(1-carboxyvinyl)-alpha-D-glucosamine + phosphate [RHEA:18681]
Member: UDP-N-acetylmuramate--L-alanine ligase (EC 6.3.2.8). Genes: murC (BKM31_28150, A0A1V0A3S7)
  UDP-N-acetyl-alpha-D-muramate + L-alanine + ATP = UDP-N-acetyl-alpha-D-muramoyl-L-alanine + ADP + phosphate + H(+) [RHEA:23372]
Member: UDP-N-acetylmuramoyl-L-alanyl-D-glutamate--2,6-diaminopimelate ligase (EC 6.3.2.13). Genes: murE (BKM31_28180, A0A1V0A3N3)
  UDP-N-acetyl-alpha-D-muramoyl-L-alanyl-D-glutamate + meso-2,6-diaminopimelate + ATP = UDP-N-acetyl-alpha-D-muramoyl-L-alanyl-gamma-D-glutamyl-meso-2,6-diaminopimelate + ADP + phosphate + H(+) [RHEA:23676]
Member: peptidoglycan glycosyltransferase (EC 2.4.99.28). Genes: rodA (BKM31_08265, A0A1V0AJ87)
  [GlcNAc-(1->4)-Mur2Ac(oyl-L-Ala-gamma-D-Glu-L-Lys-D-Ala-D-Ala)](n)-di-trans,octa-cis-undecaprenyl diphosphate + beta-D-GlcNAc-(1->4)-Mur2Ac(oyl-L-Ala-gamma-D-Glu-L-Lys-D-Ala-D-Ala)-di-trans,octa-cis-undecaprenyl diphosphate = [GlcNAc-(1->4)-Mur2Ac(oyl-L-Ala-gamma-D-Glu-L-Lys-D-Ala-D-Ala)](n+1)-di-trans,octa-cis-undecaprenyl diphosphate + di-trans,octa-cis-undecaprenyl diphosphate + H(+) [RHEA:23708]
Member: UDP-N-acetylmuramoyl-tripeptide--D-alanyl-D-alanine ligase (EC 6.3.2.10). Genes: murF (BKM31_28175, A0A1V0A3M4), murF (BKM31_55770, A0A1V0AH33)
  D-alanyl-D-alanine + UDP-N-acetyl-alpha-D-muramoyl-L-alanyl-gamma-D-glutamyl-meso-2,6-diaminopimelate + ATP = UDP-N-acetyl-alpha-D-muramoyl-L-alanyl-gamma-D-glutamyl-meso-2,6-diaminopimeloyl-D-alanyl-D-alanine + ADP + phosphate + H(+) [RHEA:28374]
Member: phospho-N-acetylmuramoyl-pentapeptide-transferase (EC 2.7.8.13). Genes: mraY (BKM31_28170, A0A1V0A3T7)
  UDP-N-acetyl-alpha-D-muramoyl-L-alanyl-gamma-D-glutamyl-meso-2,6-diaminopimeloyl-D-alanyl-D-alanine + di-trans,octa-cis-undecaprenyl phosphate = di-trans,octa-cis-undecaprenyl diphospho-N-acetyl-alpha-D-muramoyl-L-alanyl-D-glutamyl-meso-2,6-diaminopimeloyl-D-alanyl-D-alanine + UMP [RHEA:28386]
Member: undecaprenyldiphospho-muramoylpentapeptide beta-N-acetylglucosaminyltransferase (EC 2.4.1.227). Genes: murG (BKM31_24175, A0A1V0A1T3), murG (BKM31_28155, A0A1V0AKP4)
  di-trans,octa-cis-undecaprenyl diphospho-N-acetyl-alpha-D-muramoyl-L-alanyl-D-glutamyl-meso-2,6-diaminopimeloyl-D-alanyl-D-alanine + UDP-N-acetyl-alpha-D-glucosamine = di-trans,octa-cis-undecaprenyl diphospho-[N-acetyl-alpha-D-glucosaminyl-(1->4)]-N-acetyl-alpha-D-muramoyl-L-alanyl-D-glutamyl-meso-2,6-diaminopimeloyl-D-alanyl-D-alanine + UDP + H(+) [RHEA:31227]
Member: lipid II isoglutaminyl synthase (glutamine-hydrolyzing) (EC 6.3.5.13); glutaminase (EC 3.5.1.2). Genes: gatD (BKM31_41400, A0A1V0ALJ6)
  beta-D-GlcNAc-(1->4)-Mur2Ac(oyl-L-Ala-gamma-D-Glu-L-Lys-D-Ala-D-Ala)-di-trans,octa-cis-undecaprenyl diphosphate + L-glutamine + ATP + H2O = beta-D-GlcNAc-(1->4)-Mur2Ac(oyl-L-Ala-D-isoglutaminyl-L-Lys-D-Ala-D-Ala)-di-trans,octa-cis-undecaprenyl diphosphate + L-glutamate + ADP + phosphate + H(+) [RHEA:57928]
  L-glutamine + H2O = L-glutamate + NH4(+) [RHEA:15889]
Member: lipid II isoglutaminyl synthase (glutamine-hydrolyzing) (EC 6.3.5.13). Genes: murT (BKM31_41405, A0A1V0AA54)
  beta-D-GlcNAc-(1->4)-Mur2Ac(oyl-L-Ala-gamma-D-Glu-L-Lys-D-Ala-D-Ala)-di-trans,octa-cis-undecaprenyl diphosphate + L-glutamine + ATP + H2O = beta-D-GlcNAc-(1->4)-Mur2Ac(oyl-L-Ala-D-isoglutaminyl-L-Lys-D-Ala-D-Ala)-di-trans,octa-cis-undecaprenyl diphosphate + L-glutamate + ADP + phosphate + H(+) [RHEA:57928]
  beta-D-GlcNAc-(1->4)-Mur2Ac(oyl-L-Ala-gamma-D-Glu-L-Lys-D-Ala-D-Ala)-di-trans,octa-cis-undecaprenyl diphosphate + ATP = beta-D-GlcNAc-(1->4)-Mur2Ac(oyl-L-Ala-gamma-D-O-P-Glu-L-Lys-D-Ala-D-Ala)-di-trans,octa-cis-undecaprenyl diphosphate + ADP [RHEA:59488]
  beta-D-GlcNAc-(1->4)-Mur2Ac(oyl-L-Ala-gamma-D-O-P-Glu-L-Lys-D-Ala-D-Ala)-di-trans,octa-cis-undecaprenyl diphosphate + NH4(+) = beta-D-GlcNAc-(1->4)-Mur2Ac(oyl-L-Ala-D-isoglutaminyl-L-Lys-D-Ala-D-Ala)-di-trans,octa-cis-undecaprenyl diphosphate + phosphate + H(+) [RHEA:57932]
Other members. Genes: BKM31_10515 (A0A1U9ZV83), BKM31_13060 (A0A1U9ZWF1), BKM31_15560 (A0A1U9ZXN2), BKM31_28520 (A0A1V0A3Y4), BKM31_28990 (A0A1V0A403), BKM31_31770 (A0A1V0A5J5), BKM31_38425 (A0A1V0A8M1), BKM31_39965 (A0A1V0A9B5), murJ (BKM31_46100, A0A1V0ACB5), BKM31_49165 (A0A1V0ADW9)
